EMBL GEMs Sphingomonas panacis DCY99: Cofactor and Prosthetic Group Biosynthesis
Organism: Sphingomonas panacis DCY99
129 reactions and 106 genes.
The model file names no subsystems; reactions are grouped by the subsystem or pathway that their identifiers have in BiGG, VMH, KEGG or MetaCyc, so a group may be only a fragment of its pathway.

1. 4-amino-4-deoxychorismate synthase (ADCS), EC 2.6.1.85
   Chorismate + L-Glutamine → 4-amino-4-deoxychorismate + L-Glutamate  (cytosol)
   Genes: WP_069204273.1

2. 4-aminobenzoate synthase (ADCL), EC 4.1.3.38
   4-amino-4-deoxychorismate → 4-Aminobenzoate + H+ + Pyruvate  (cytosol)
   Genes: WP_069204273.1 or WP_069205419.1

3. 1-deoxy-D-xylulose 5-phosphate synthase (DXPS), EC 2.2.1.7
   Glyceraldehyde 3-phosphate + H+ + Pyruvate → CO2 + 1-deoxy-D-xylulose 5-phosphate  (cytosol)
   Genes: WP_069204621.1

4. 1-deoxy-D-xylulose reductoisomerase (DXPRIi), EC 1.1.1.267
   1-deoxy-D-xylulose 5-phosphate + H+ + NADPH → 2-C-methyl-D-erythritol 4-phosphate + NADP+  (cytosol)
   Genes: WP_069205653.1

5. 2-C-methyl-D-erythritol 4-phosphate cytidylyltransferase (MEPCT), EC 2.7.7.60
   2-C-methyl-D-erythritol 4-phosphate + CTP + H+ → 4-(cytidine 5'-diphospho)-2-C-methyl-D-erythritol + Diphosphate  (cytosol)

6. 4-(cytidine 5'-diphospho)-2-C-methyl-D-erythritol kinase (CDPMEK), EC 2.7.1.148
   4-(cytidine 5'-diphospho)-2-C-methyl-D-erythritol + ATP → 2-phospho-4-(cytidine 5'-diphospho)-2-C-methyl-D-erythritol + ADP + H+  (cytosol)
   Genes: WP_069205856.1

7. 2-C-methyl-D-erythritol 2,4-cyclodiphosphate synthase (MECDPS), EC 4.6.1.12
   2-phospho-4-(cytidine 5'-diphospho)-2-C-methyl-D-erythritol → 2-C-methyl-D-erythritol 2,4-cyclodiphosphate + CMP  (cytosol)
   Genes: WP_069205472.1

8. 2C-methyl-D-erythritol 2,4 cyclodiphosphate dehydratase (MECDPDH2)
   2-C-methyl-D-erythritol 2,4-cyclodiphosphate + NADH → 1-hydroxy-2-methyl-2-(E)-butenyl 4-diphosphate + H2O + NAD+  (cytosol)
   Genes: WP_069204371.1

9. 1-hydroxy-2-methyl-2-(E)-butenyl 4-diphosphate reductase (dmpp) (DMPPS), EC 1.17.1.2
   H+ + 1-hydroxy-2-methyl-2-(E)-butenyl 4-diphosphate + NADH → Dimethylallyl diphosphate + H2O + NAD+  (cytosol)
   Genes: WP_069205548.1 or WP_069206678.1 or WP_083225000.1

10. Dimethylallyltranstransferase (DMATT), EC 2.5.1.1
   Dimethylallyl diphosphate + Isopentenyl diphosphate → Geranyl diphosphate + Diphosphate  (cytosol)
   Genes: WP_069204419.1 or WP_069204599.1

11. Geranyltranstransferase (GRTT), EC 2.5.1.10
   Geranyl diphosphate + Isopentenyl diphosphate → Farnesyl diphosphate + Diphosphate  (cytosol)
   Genes: WP_069204419.1 or WP_069204599.1 or WP_069206634.1

12. Heme O synthase (HEMEOS), EC 2.5.1.-
   Farnesyl diphosphate + H2O + Protoheme → Heme O + Diphosphate  (cytosol)
   Genes: WP_069203674.1

13. Octaprenyl pyrophosphate synthase (OCTDPS), EC 2.5.1.90
   Farnesyl diphosphate + 5 Isopentenyl diphosphate → All-trans-Octaprenyl diphosphate + 5 Diphosphate  (cytosol)
   Genes: WP_069204419.1

14. 1,4-dihydroxy-2-naphthoate octaprenyltransferase (DHNAOT)
   1,4-Dihydroxy-2-naphthoate + All-trans-Octaprenyl diphosphate → 2-Demethylmenaquinone 8 + CO2 + H+ + Diphosphate  (cytosol)

15. S-adenosylmethione:2-demethylmenaquinone methyltransferase (AMMQT8_2)
   2-Demethylmenaquinone 8 + S-Adenosyl-L-methionine → S-Adenosyl-L-homocysteine + H+ + Menaquinone 8  (cytosol)
   Genes: WP_069205051.1

16. L-aspartate oxidase (ASPO4)
   L-Aspartate + Menaquinone 8 → H+ + Iminoaspartate + Menaquinol 8  (cytosol)
   Genes: WP_069206965.1

17. Quinolinate synthase (QULNS), EC 2.5.1.72
   Dihydroxyacetone phosphate + Iminoaspartate → 2 H2O + Phosphate + Quinolinate  (cytosol)
   Genes: WP_069204477.1

18. Nicotinate-nucleotide diphosphorylase (carboxylating) (NNDPR), EC 2.4.2.19
   2 H+ + 5-Phospho-alpha-D-ribose 1-diphosphate + Quinolinate → CO2 + Nicotinate D-ribonucleotide + Diphosphate  (cytosol)
   Genes: WP_069204482.1

19. Undecaprenyl diphosphate synthase (UDCPDPS), EC 2.5.1, 2.5.1.31, 2.5.1.
   Farnesyl diphosphate + 8 Isopentenyl diphosphate → 8 Diphosphate + Undecaprenyl diphosphate  (cytosol)
   Genes: WP_069205655.1

20. 1-hydroxy-2-methyl-2-(E)-butenyl 4-diphosphate reductase (ipdp) (IPDPS), EC 1.17.1.2
   H+ + 1-hydroxy-2-methyl-2-(E)-butenyl 4-diphosphate + NADH → H2O + Isopentenyl diphosphate + NAD+  (cytosol)
   Genes: WP_069205548.1 or WP_069206678.1 or WP_083225000.1

21. Pyridoxine 5'-phosphate synthase (PDX5PS)
   1-deoxy-D-xylulose 5-phosphate + NAD+ + O-Phospho-4-hydroxy-L-threonine → CO2 + H+ + 2 H2O + NADH + Pyridoxine 5'-phosphate + Phosphate  (cytosol)

22. Pyridoxine 5'-phosphate oxidase (PDX5POi), EC 1.4.3.5
   O2 + Pyridoxine 5'-phosphate → Hydrogen peroxide + Pyridoxal 5'-phosphate  (cytosol)
   Genes: WP_069204254.1

23. D-alanine transaminase (ALATA_D2)
   D-Alanine + Pyridoxal 5'-phosphate → Pyridoxamine 5'-phosphate + Pyruvate  (cytosol)
   Genes: WP_069203405.1

24. Pyridoxamine 5'-phosphate oxidase (PYAM5PO), EC 1.4.3.5
   H2O + O2 + Pyridoxamine 5'-phosphate → Hydrogen peroxide + Ammonium + Pyridoxal 5'-phosphate  (cytosol)
   Genes: WP_069204254.1

25. Alanine transaminase (ALATA_L2)
   L-Alanine + Pyridoxal 5'-phosphate → Pyridoxamine 5'-phosphate + Pyruvate  (cytosol)
   Genes: WP_069203405.1

26. Thiazole phosphate synthesis (THZPSN)
   ATP + L-Cysteine + 1-deoxy-D-xylulose 5-phosphate + L-Tyrosine → 4-Methyl-5-(2-phosphoethyl)-thiazole + L-Alanine + AMP + CO2 + H+ + H2O + Diphosphate + 4-Hydroxy-benzyl alcohol  (cytosol)
   Genes: WP_069203647.1

27. Thiamine-phosphate diphosphorylase (TMPPP), EC 2.5.1.3
   2-Methyl-4-amino-5-hydroxymethylpyrimidine diphosphate + 4-Methyl-5-(2-phosphoethyl)-thiazole + H+ → Diphosphate + Thiamin monophosphate  (cytosol)
   Genes: WP_069206752.1

28. Thiamine-phosphate kinase (TMPK), EC 2.7.4.16
   ATP + Thiamin monophosphate → ADP + Thiamine diphosphate  (cytosol)
   Genes: WP_069203647.1

29. Thiazole phosphate synthesis (THZPSN3)
   ATP + Dehydroglycine + 1-deoxy-D-xylulose 5-phosphate + H+ + IscS with bound sulfur + NADPH → 4-Methyl-5-(2-phosphoethyl)-thiazole + AMP + CO2 + 2 H2O + IscS sulfur acceptor protein + NADP+ + Diphosphate  (cytosol)

30. ISC Cysteine desulfuration (ICYSDS)
   L-Cysteine + IscS sulfur acceptor protein → L-Alanine + IscS with bound sulfur  (cytosol)
   Genes: WP_069205843.1

31. MoaD sulfuration (nadh, assumed) (MOADSUx)
   IscS with bound sulfur + MoaD Protein with bound AMP + NADH → AMP + IscS sulfur acceptor protein + MoaD Protein with thiocarboxylate + NAD+  (cytosol)
   Genes: WP_069204561.1 and WP_069205843.1

32. Molybdopterin synthase (MPTS)
   Cyclic pyranopterin monophosphate + Cu2+ + 2 MoaD Protein with thiocarboxylate → 5 H+ + 2 MoaD Protein with carboxylate + Molybdopterin  (cytosol)
   Genes: WP_069204561.1 and WP_069204562.1

33. Molybdopterin synthase sulfurylase (MPTSS)
   ATP + H+ + MoaD Protein with carboxylate → MoaD Protein with bound AMP + Diphosphate  (cytosol)
   Genes: WP_069205047.1

34. Molybdopterin adenylyltransferase (MPTAT), EC 2.7.7.75
   ATP + H+ + Molybdopterin → Adenylated molybdopterin + Diphosphate  (cytosol)
   Genes: WP_069205859.1

35. Bis-molybdenum cofactor synthase (BMOCOS)
   Molybdenum cofactor + Adenylated molybdopterin → AMP + Bis-molybdenum cofactor + Cu2+  (cytosol)
   Genes: WP_069206612.1

36. Bis-molybdopterin guanine dinucleotide synthase (single GDP) (BMOGDS1)
   Bis-molybdenum cofactor + GTP + H+ → Bis-molybdopterin mono-guanine dinucleotide + Diphosphate  (cytosol)
   Genes: WP_069207437.1

37. Bis-molybdopterin guanine dinucleotide synthase (BMOGDS2)
   Bis-molybdopterin mono-guanine dinucleotide + GTP + H+ → Bis-molybdopterin guanine dinucleotide + Diphosphate  (cytosol)
   Genes: WP_069207437.1

38. Molybdenum cofactor synthase (MOCOS)
   2 H+ + Molybdate + Adenylated molybdopterin → AMP + Cu2+ + H2O + Molybdenum cofactor  (cytosol)
   Genes: WP_069206612.1

39. Dihydrofolate synthase (DHFS), EC 6.3.2.17
   ATP + Dihydropteroate + L-Glutamate → ADP + 7,8-Dihydrofolate + H+ + Phosphate  (cytosol)
   Genes: WP_069205361.1

40. Dihydrofolate reductase (DHFR), EC 1.5.1.3
   7,8-Dihydrofolate + H+ + NADPH ⇌ NADP+ + 5,6,7,8-Tetrahydrofolate  (cytosol)
   Genes: WP_069205006.1 or WP_069205894.1

41. Gamma-glutamylcysteine synthetase (GLUCYS), EC 6.3.2.2
   ATP + L-Cysteine + L-Glutamate → ADP + Gamma-L-Glutamyl-L-cysteine + H+ + Phosphate  (cytosol)

42. Glutathione synthetase (GTHS), EC 6.3.2.3
   ATP + Gamma-L-Glutamyl-L-cysteine + Glycine → ADP + Reduced glutathione + H+ + Phosphate  (cytosol)
   Genes: WP_069204644.1

43. Formaldehyde glutathione ligase (spontaneous) (FALGTHLs), EC 4.4.1.22
   Formaldehyde + Reduced glutathione ⇌ Hydroxymethylglutathione  (cytosol)
   Genes: none (spontaneous)

44. Formaldehyde dehydrogenase (FALDH2), EC 1.1.1, 1.1.1.284
   Hydroxymethylglutathione + NAD+ ⇌ S-Formylglutathione + H+ + NADH  (cytosol)
   Genes: WP_069206744.1

45. S-Formylglutathione hydralase (SFGTHi), EC 3.1.2.12
   S-Formylglutathione + H2O → Formate + Reduced glutathione + H+  (cytosol)
   Genes: WP_069206743.1

46. Glutathione oxidoreductase (GTHOr), EC 1.8.1.7
   Oxidized glutathione + H+ + NADPH ⇌ 2 Reduced glutathione + NADP+  (cytosol)
   Genes: WP_069203395.1

47. Glutamyl-tRNA synthetase (GLUTRS), EC 6.1.1.24
   ATP + L-Glutamate + TRNA (Glu) → AMP + L-Glutamyl-tRNA(Glu) + Diphosphate  (cytosol)
   Genes: WP_069204102.1 or WP_069206614.1

48. Glutamyl-tRNA reductase (GLUTRR), EC 1.2.1.70
   L-Glutamyl-tRNA(Glu) + H+ + NADPH → L-Glutamate 1-semialdehyde + NADP+ + TRNA (Glu)  (cytosol)

49. Glutamate-1-semialdehyde aminotransferase (G1SAT), EC 5.4.3.8
   L-Glutamate 1-semialdehyde ⇌ 5-Amino-4-oxopentanoate  (cytosol)

50. Porphobilinogen synthase (PPBNGS), EC 4.2.1.24
   2 5-Amino-4-oxopentanoate → H+ + 2 H2O + Porphobilinogen  (cytosol)
   Genes: WP_069206536.1

51. Hydroxymethylbilane synthase (HMBS), EC 4.3.1.8
   H2O + 4 Porphobilinogen → Hydroxymethylbilane + 4 Ammonium  (cytosol)
   Genes: WP_069204137.1

52. Uroporphyrinogen-III synthase (UPP3S), EC 4.2.1.75
   Hydroxymethylbilane → H2O + Uroporphyrinogen III  (cytosol)
   Genes: WP_069205598.1

53. Uroporphyrinogen methyltransferase (UPP3MT), EC 2.1.1.107
   2 S-Adenosyl-L-methionine + Uroporphyrinogen III → 2 S-Adenosyl-L-homocysteine + Dihydrosirohydrochlorin + H+  (cytosol)
   Genes: WP_069205598.1 or WP_069206549.1

54. Sirohydrochlorin dehydrogenase (NAD) (SHCHD2), EC 1.3.1.76
   Dihydrosirohydrochlorin + NAD+ → H+ + NADH + Sirohydrochlorin  (cytosol)
   Genes: WP_069206549.1

55. Sirohydrochlorin ferrochelatase (SHCHF), EC 4.99.1.4
   Fe2+ + Sirohydrochlorin → 3 H+ + Siroheme  (cytosol)
   Genes: WP_069206549.1

56. Uroporphyrinogen decarboxylase (uroporphyrinogen III) (UPPDC1), EC 4.1.1.37
   4 H+ + Uroporphyrinogen III → 4 CO2 + Coproporphyrinogen III  (cytosol)
   Genes: WP_069203993.1

57. Coproporphyrinogen oxidase (O2 required) (CPPPGO), EC 1.3.3.3
   Coproporphyrinogen III + 2 H+ + O2 → 2 CO2 + 2 H2O + Protoporphyrinogen IX  (cytosol)
   Genes: WP_069205131.1

58. Protoporphyrinogen oxidase (aerobic) (PPPGO), EC 1.3.3.4
   1.5 O2 + Protoporphyrinogen IX → 3 H2O + Protoporphyrin  (cytosol)
   Genes: WP_069203992.1 or WP_069204379.1

59. Ferrochelatase (FCLT), EC 4.99.1.1
   Fe2+ + Protoporphyrin → 2 H+ + Protoheme  (cytosol)
   Genes: WP_069204080.1

60. Oxygen Independent coproporphyrinogen-III oxidase (CPPPGO2), EC 1.3.99.22
   2 S-Adenosyl-L-methionine + Coproporphyrinogen III → 2 CO2 + 2 5'-Deoxyadenosine + 2 L-Methionine + Protoporphyrinogen IX  (cytosol)
   Genes: WP_069204622.1 or WP_069206039.1

61. 5'-deoxyadenosine nuclosidase (5DOAN)
   5'-Deoxyadenosine + H2O → 5'-deoxyribose + Adenine  (cytosol)
   Genes: WP_069206636.1

62. O-Phospho-4-hydroxy-L-threonine:2-oxoglutarate aminotransferase (OHPBAT), EC 2.6.1.52
   L-Glutamate + 2-Oxo-3-hydroxy-4-phosphobutanoate ⇌ 2-Oxoglutarate + O-Phospho-4-hydroxy-L-threonine  (cytosol)

63. 4-Hydroxy-L-threonine synthase (4HTHRS), EC 4.2.3.1
   H2O + O-Phospho-4-hydroxy-L-threonine → 4-Hydroxy-L-threonine + Phosphate  (cytosol)
   Genes: WP_069203670.1

64. 4-Hydroxy-L-threonine kinase (4HTHRK), EC 2.7.1
   4-Hydroxy-L-threonine + ATP → ADP + H+ + O-Phospho-4-hydroxy-L-threonine  (cytosol)

65. S-adenosylmethione:2-demthylmenaquinole methyltransferase (menaquinone 8) (AMMQLT8), EC 2.1.1.163
   2-Demethylmenaquinol 8 + S-Adenosyl-L-methionine → S-Adenosyl-L-homocysteine + H+ + Menaquinol 8  (cytosol)
   Genes: WP_069203402.1 or WP_069205051.1

66. 4-amino-2-methyl-5-phosphomethylpyrimidine synthetase (AMPMS)
   5-amino-1-(5-phospho-D-ribosyl)imidazole + H2O → 4-Amino-2-methyl-5-phosphomethylpyrimidine + 2 Formate + 4 H+  (cytosol)
   Genes: WP_069203374.1

67. Phosphomethylpyrimidine kinase (PMPK), EC 2.7.4.7
   4-Amino-2-methyl-5-phosphomethylpyrimidine + ATP → 2-Methyl-4-amino-5-hydroxymethylpyrimidine diphosphate + ADP  (cytosol)
   Genes: WP_069206752.1

68. 4-amino-2-methyl-5-phosphomethylpyrimidine synthetase (AMPMS2)
   5-amino-1-(5-phospho-D-ribosyl)imidazole + H2O + NAD+ → 4-Amino-2-methyl-5-phosphomethylpyrimidine + 2 Formate + 3 H+ + NADH  (cytosol)
   Genes: WP_069203374.1

69. Aspartate 1-decarboxylase (ASP1DC), EC 4.1.1.15
   L-Aspartate + H+ → Beta-Alanine + CO2  (cytosol)
   Genes: WP_069203661.1

70. Pantothenate synthase (PANTS), EC 6.3.2.1
   Beta-Alanine + ATP + (R)-Pantoate → AMP + H+ + (R)-Pantothenate + Diphosphate  (cytosol)
   Genes: WP_069204017.1

71. Pantothenate kinase (PNTK), EC 2.7.1.33
   ATP + (R)-Pantothenate → D-4'-Phosphopantothenate + ADP + H+  (cytosol)
   Genes: WP_069206684.1

72. L-aspartate oxidase (ASPO3)
   L-Aspartate + Ubiquinone-8 → H+ + Iminoaspartate + Ubiquinol-8  (cytosol)
   Genes: WP_069206965.1

73. L-aspartate oxidase (ASPO5), EC 1.5.99
   L-Aspartate + Fumarate → H+ + Iminoaspartate + Succinate  (cytosol)
   Genes: WP_069206965.1

74. L-aspartate oxidase (ASPO6), EC 1.4.3.16
   L-Aspartate + O2 → H+ + Hydrogen peroxide + Iminoaspartate  (cytosol)
   Genes: WP_069206965.1

75. Biotin synthase (ala-L producing) (BTS2)
   L-Cysteine + Dethiobiotin → L-Alanine + Biotin + 2 H+  (cytosol)
   Genes: WP_069204603.1

76. Biotin synthase (BTS3r), EC 2.8.1.6
   Dethiobiotin + 2 Sulfur ⇌ Biotin + Hydrogen sulfide  (cytosol)

77. Biotin synthase (BTS4), EC 2.8.1.6
   S-Adenosyl-L-methionine + Dethiobiotin + Sulfur → Biotin + 5'-Deoxyadenosine + H+ + L-Methionine  (cytosol)
   Genes: WP_069204603.1

78. Cyclic pyranopterin monophosphate synthase (CPMPS), EC 4.1.99.18
   GTP + H2O → Cyclic pyranopterin monophosphate + Diphosphate  (cytosol)

79. 3,4-Dihydroxy-2-butanone-4-phosphate synthase (DB4PS), EC 4.1.99.12
   D-Ribulose 5-phosphate → 3,4-dihydroxy-2-butanone 4-phosphate + Formate + H+  (cytosol)
   Genes: WP_069204224.1 or WP_069206224.1 or WP_083224522.1

80. Riboflavin synthase (RBFSa), EC 2.5.1.78
   4-(1-D-Ribitylamino)-5-aminouracil + 3,4-dihydroxy-2-butanone 4-phosphate → 6,7-Dimethyl-8-(1-D-ribityl)lumazine + 2 H2O + Phosphate  (cytosol)
   Genes: WP_069206227.1

81. Riboflavin synthase (RBFSb), EC 2.5.1.9
   2 6,7-Dimethyl-8-(1-D-ribityl)lumazine → 4-(1-D-Ribitylamino)-5-aminouracil + Riboflavin  (cytosol)
   Genes: WP_069204097.1 or WP_069204099.1

82. Riboflavin kinase (RBFK), EC 2.7.1.26
   ATP + Riboflavin → ADP + FMN + H+  (cytosol)
   Genes: WP_069205005.1

83. FMN adenylyltransferase (FMNAT), EC 2.7.7.2
   ATP + FMN + H+ → FAD + Diphosphate  (cytosol)
   Genes: WP_069205005.1

84. FMN reductase (FMNRx), EC 1.5.1.42
   FMN + H+ + NADH → Reduced FMN + NAD+  (cytosol)
   Genes: WP_069205963.1 or WP_069207745.1

85. FMN reductase (FMNRx2), EC 1.5.1.39
   FMN + H+ + NADPH → Reduced FMN + NADP+  (cytosol)
   Genes: WP_069205963.1

86. 1-Deoxy-D-xylulose kinase (DXYLK), EC 2.7.1
   ATP + 1-deoxy-D-xylulose → ADP + 1-deoxy-D-xylulose 5-phosphate + H+  (cytosol)
   Genes: WP_069205539.1

87. Erythrose 4-phosphate dehydrogenase (E4PD), EC 1.2.1.72
   D-Erythrose 4-phosphate + H2O + NAD+ ⇌ 4-Phospho-D-erythronate + 2 H+ + NADH  (cytosol)
   Genes: WP_069206712.1

88. Erythronate 4-phosphate (4per) dehydrogenase (PERD), EC 1.1.1.290
   4-Phospho-D-erythronate + NAD+ ⇌ H+ + NADH + 2-Oxo-3-hydroxy-4-phosphobutanoate  (cytosol)

89. GDP diphosphokinase (GDPDPK), EC 2.7.6.5
   ATP + GDP → AMP + H+ + Guanosine 3',5'-bis(diphosphate)  (cytosol)
   Genes: WP_069206241.1 or WP_069206915.1

90. Guanosine-3',5'-bis(diphosphate) 3'-diphosphatase (PPGPPDP), EC 3.1.7.2
   H2O + Guanosine 3',5'-bis(diphosphate) → GDP + Diphosphate  (cytosol)
   Genes: WP_069206915.1

91. GTP cyclohydrolase I (GTPCI), EC 3.5.4.16
   GTP + H2O → 2-Amino-4-hydroxy-6-(erythro-1,2,3-trihydroxypropyl)dihydropteridine triphosphate + Formate + H+  (cytosol)
   Genes: WP_069204696.1 or WP_069205895.1

92. Dihydroneopterin triphosphate pyrophosphatase (DNTPPA), EC 3.6.1.67
   2-Amino-4-hydroxy-6-(erythro-1,2,3-trihydroxypropyl)dihydropteridine triphosphate + H2O → Dihydroneopterin monophosphate + H+ + Diphosphate  (cytosol)
   Genes: WP_069203548.1 or WP_069204936.1 or WP_069205389.1 or WP_069205928.1

93. Dihydroneopterin monophosphate dephosphorylase (DNMPPA), EC 3.6.1.-
   Dihydroneopterin monophosphate + H2O → Dihydroneopterin + Phosphate  (cytosol)
   Genes: WP_069203207.1 or WP_069203548.1 or WP_069205928.1

94. GTP cyclohydrolase II (25drapp) (GTPCII2), EC 3.5.4.25
   GTP + 3 H2O → 2,5-Diamino-6-(ribosylamino)-4-(3H)-pyrimidinone 5'-phosphate + Formate + 2 H+ + Diphosphate  (cytosol)
   Genes: WP_069204224.1 or WP_083224522.1

95. Diaminohydroxyphosphoribosylaminopryrimidine deaminase (25drapp) (DHPPDA2), EC 3.5.4.26
   2,5-Diamino-6-(ribosylamino)-4-(3H)-pyrimidinone 5'-phosphate + H+ + H2O → 5-Amino-6-(5'-phosphoribosylamino)uracil + Ammonium  (cytosol)
   Genes: WP_069204100.1

96. 5-amino-6-(5-phosphoribosylamino)uracil reductase (APRAUR), EC 1.1.1.193
   5-Amino-6-(5'-phosphoribosylamino)uracil + H+ + NADPH → 5-Amino-6-(5'-phosphoribitylamino)uracil + NADP+  (cytosol)
   Genes: WP_069204100.1

97. Pyrimidine phosphatase (PMDPHT), EC 3.1.3.-
   5-Amino-6-(5'-phosphoribitylamino)uracil + H2O → 4-(1-D-Ribitylamino)-5-aminouracil + Phosphate  (cytosol)

98. GTP diphosphokinase (GTPDPK), EC 2.7.6.5
   ATP + GTP → AMP + Guanosine 3'-diphosphate 5'-triphosphate + H+  (cytosol)
   Genes: WP_069206241.1 or WP_069206915.1

99. Guanosine-5'-triphosphate,3'-diphosphate diphosphatase (GTPDPDP), EC 3.6.1.40
   Guanosine 3'-diphosphate 5'-triphosphate + H2O → H+ + Phosphate + Guanosine 3',5'-bis(diphosphate)  (cytosol)

100. Hydroxymethylpyrimidine kinase (ATP) (HMPK1), EC 2.7.1.49
   4-Amino-5-hydroxymethyl-2-methylpyrimidine + ATP → 4-Amino-2-methyl-5-phosphomethylpyrimidine + ADP + H+  (cytosol)
   Genes: WP_069206752.1

101. Isochorismate synthase (ICHORS), EC 5.4.4.2
   Chorismate ⇌ Isochorismate  (cytosol)

102. Isochorismatase (ICHORT), EC 3.3.2.1
   H2O + Isochorismate → 2,3-Dihydro-2,3-dihydroxybenzoate + Pyruvate  (cytosol)
   Genes: WP_069206768.1

103. 2,3-dihydro-2,3-dihydroxybenzoate dehydrogenase (DHBD), EC 1.3.1.28
   2,3-Dihydro-2,3-dihydroxybenzoate + NAD+ ⇌ 2,3-Dihydroxybenzoate + H+ + NADH  (cytosol)
   Genes: WP_069204034.1 or WP_069206218.1

104. 2,3-dihydroxybenzoate adenylate synthase (DHBSr), EC 2.7.7.58
   2,3-Dihydroxybenzoate + ATP → (2,3-Dihydroxybenzoyl)adenylate + Diphosphate  (cytosol)

105. Enterochelin synthase (ENTCS)
   3 (2,3-Dihydroxybenzoyl)adenylate + 3 L-seryl-AMP → 6 AMP + Enterochelin + 9 H+  (cytosol)

106. Lipoyl(octanoyl) transferase (LIPOCT)
   H+ + Octanoyl-ACP (n-C8:0ACP) → Acyl carrier protein + Octanoate (protein bound)  (cytosol)
   Genes: WP_069205128.1

107. Lipoate synthase (LIPOS)
   [4Fe-4S] iron-sulfur cluster + 2 S-Adenosyl-L-methionine + H+ + NAD+ + Octanoate (protein bound) → [2Fe-2S] iron-sulfur cluster + 2 5'-Deoxyadenosine + 2 Fe2+ + Lipoate (protein bound) + 2 L-Methionine + NADH  (cytosol)
   Genes: WP_069207342.1

108. Biotin synthase (BTS5)
   [2Fe-2S] iron-sulfur cluster + S-Adenosyl-L-methionine + Dethiobiotin → [2Fe-1S] desulfurated iron-sulfur cluster + Biotin + 5'-Deoxyadenosine + H+ + L-Methionine  (cytosol)
   Genes: WP_069204603.1

109. SUF [2Fe-2S] regeneration (S2FE2SR)
   [2Fe-1S] desulfurated iron-sulfur cluster + ATP + H2O + SufBCD scaffold complex + SufSE with bound sulfur → ADP + 5 H+ + Phosphate + SufBCD with bound [2Fe-2S] cluster + SufSE sulfur acceptor complex  (cytosol)
   Genes: WP_069203567.1 and WP_069203569.1 and WP_069203570.1 and WP_069203571.1 and WP_069206013.1

110. SUF [2Fe-2S] Synthesis II (S2FE2SS2)
   ATP + FADH2 + 2 Fe2+ + H2O + SufBCD with bound [2Fe-2S] cluster + 2 SufSE with bound sulfur → ADP + FAD + 7 H+ + Phosphate + SufBCD with two bound [2Fe-2S] clusters + 2 SufSE sulfur acceptor complex  (cytosol)

111. SUF [4Fe-4S] Reduction (S4FE4SR)
   FADH2 + 2 H+ + SufBCD with two bound [2Fe-2S] clusters → FAD + SufBCD with bound [4Fe-4S] cluster  (cytosol)
   Genes: WP_069203567.1 and WP_069203569.1 and WP_069203570.1

112. SUF [4Fe-4S] Transfer (S4FE4ST)
   4 H+ + SufBCD with bound [4Fe-4S] cluster → [4Fe-4S] iron-sulfur cluster + SufBCD scaffold complex  (cytosol)

113. SUF Cysteine desulfuration (SCYSDS)
   L-Cysteine + SufSE sulfur acceptor complex → L-Alanine + SufSE with bound sulfur  (cytosol)
   Genes: (WP_069203571.1 and WP_069206013.1) or (WP_069206013.1 and WP_069207150.1)

114. 3-methyl-2-oxobutanoate hydroxymethyltransferase (MOHMT), EC 2.1.2.11
   3-Methyl-2-oxobutanoate + H2O + 5,10-Methylenetetrahydrofolate → 2-Dehydropantoate + 5,6,7,8-Tetrahydrofolate  (cytosol)
   Genes: WP_069205200.1

115. 2-dehydropantoate 2-reductase (DPR), EC 1.1.1.169
   2-Dehydropantoate + H+ + NADPH → NADP+ + (R)-Pantoate  (cytosol)

116. NAD diphosphatase (NADDP), EC 3.6.1.9
   H2O + NAD+ → AMP + 2 H+ + NMN  (cytosol)
   Genes: WP_069203330.1 or WP_069204307.1

117. NAD kinase (NADK), EC 2.7.1.23
   ATP + NAD+ → ADP + H+ + NADP+  (cytosol)
   Genes: WP_069205069.1 or WP_069206086.1

118. Nicotinamidase (NNAM), EC 3.5.1.19
   H2O + Nicotinamide → Nicotinate + Ammonium  (cytosol)
   Genes: WP_069203948.1 or WP_069205072.1 or WP_069206768.1

119. Nicotinic acid mononucleotide pyrophosphorylase (NAMNPP), EC 6.3.4.21
   ATP + H2O + Nicotinate + 5-Phospho-alpha-D-ribose 1-diphosphate → ADP + Nicotinate D-ribonucleotide + Phosphate + Diphosphate  (cytosol)
   Genes: WP_069205068.1

120. Phosphopantothenoylcysteine decarboxylase (PPCDC), EC 4.1.1.36
   N-((R)-4-Phosphopantothenoyl)-L-cysteine + H+ → CO2 + Pantetheine 4'-phosphate  (cytosol)

121. Pantetheine-phosphate adenylyltransferase (PTPATi), EC 2.7.7.3
   ATP + H+ + Pantetheine 4'-phosphate → Dephospho-CoA + Diphosphate  (cytosol)
   Genes: WP_069204598.1

122. Dephospho-CoA kinase (DPCOAK), EC 2.7.1.24
   ATP + Dephospho-CoA → ADP + CoA + H+  (cytosol)
   Genes: WP_069203996.1

123. Ribosylnicotinamide kinase (RNMK), EC 2.7.1.22
   ATP + N Ribosylnicotinamide C11H15N2O5 → ADP + H+ + NMN  (cytosol)
   Genes: WP_069203449.1

124. (L-seryl)adenylate synthase (SERASr)
   ATP + H+ + L-Serine ⇌ Diphosphate + L-seryl-AMP  (cytosol)
   Genes: WP_083224851.1

125. O-succinylbenzoate-CoA synthase (SUCBZS), EC 4.2.1.113
   2-Succinyl-6-hydroxy-2,4-cyclohexadiene-1-carboxylate → H2O + O-Succinylbenzoate  (cytosol)
   Genes: WP_069203699.1

126. O-succinylbenzoate-CoA ligase (SUCBZL), EC 6.2.1.26
   ATP + CoA + O-Succinylbenzoate → AMP + Diphosphate + O-Succinylbenzoyl-CoA  (cytosol)
   Genes: WP_069205952.1

127. 1,4-dihydroxy-2-napthoyl-CoA synthase (DHNCOAS)
   H+ + O-Succinylbenzoyl-CoA → 1,4-dihydroxy-2-napthoyl-CoA + H2O  (cytosol)

128. 1,4-dihydroxy-2-napthoyl-CoA thioesterase (DHNCOAT)
   1,4-dihydroxy-2-napthoyl-CoA + H2O → CoA + 1,4-Dihydroxy-2-naphthoate + H+  (cytosol)
   Genes: WP_069203362.1

129. Tyrosine lyase (TYRL), EC 4.1.99.19
   S-Adenosyl-L-methionine + NADPH + L-Tyrosine → P-Cresol + 5'-Deoxyadenosine + Dehydroglycine + H+ + L-Methionine + NADP+  (cytosol)
   Genes: WP_083224567.1